Mycolic acid biosynthesis - Streptomyces coeruleorubidus
KEGG pathway scoe00074
Organism: Streptomyces coeruleorubidus (Prokaryotes > Bacteria > Actinomycetota > Streptomyces)
Genes are placed on KEGG's reference pathway by orthology. The organism may not use every step.
Class: Metabolism > Lipid metabolism

Mycolic acids are alpha-alkyl, beta-hydroxy long-chain fatty acids, which are essential components of the cell walls of mycobacteria and related bacteria such as Nocardia and Rhodococcus. The structures of mycolic acids are composed of a meromycolic chain and an alpha-branch. Functional groups and carbon chain lengths vary depending on the genus, species and strain levels of bacteria. Corynebacteria also synthesize mycolic acids, called corynomycolic acids, which are shorter and less modified than mycobacterial mycolic acids. In mycobacteria, the biosynthetic pathway starts with de novo synthesis and elongation of fatty acids by FAS I and FAS II, respectively. FAS II products undergo further elongation, desaturation and modification to produce meromycolic acids, while carboxylation of very-long-chain acyl-CoA further elongated by FAS I yields carboxyacyl-CoA (alpha-branch). Mycolic beta-ketoester formed by condensation of the activated meromycolic chain and the carboxylated acyl chain, upon reduction, leads to the mature mycolate, TMM (trehalose monomycolate). Mycolyltransferase (Ag85) then catalyzes the transfer of a mycolate from TMM to the cell wall arabinogalactan and to other TMMs to form mAGP and TDM (trehalose dimycolate), respectively.

Reactions:
Acetyl-CoA => Malonyl-CoA. ATP + Acetyl-CoA + HCO3- <=> ADP + Orthophosphate + Malonyl-CoA (R00742, EC 6.4.1.2). Catalysed by acetyl-CoA/propionyl-CoA/long-chain acyl-CoA carboxylase, biotin carboxylase, biotin carboxyl carrier protein: CP976_27310.
Malonyl-CoA + Acyl-carrier protein => Malonyl-[acyl-carrier protein]. Malonyl-CoA + Acyl-carrier protein <=> CoA + Malonyl-[acyl-carrier protein] (R01626, EC 2.3.1.39). Catalysed by [acyl-carrier-protein] S-malonyltransferase: CP976_13945, CP976_33500.
Long-chain trans-2-enoyl-[acyl-carrier protein] => Long-chain acyl-[acyl-carrier protein]. Long-chain acyl-[acyl-carrier protein] + NAD+ <=> Long-chain trans-2-enoyl-[acyl-carrier protein] + NADH + H+ (R13261, EC 1.3.1.118). Catalysed by meromycolic acid enoyl-[acyl-carrier protein] reductase: fabI (CP976_10275), fabI (CP976_32245).
Very-long-chain trans-2-enoyl-[acyl-carrier protein] => Very-long-chain acyl-[acyl-carrier protein]. Very-long-chain acyl-[acyl-carrier protein] + NAD+ <=> Very-long-chain trans-2-enoyl-[acyl-carrier protein] + NADH + H+ (R13265, EC 1.3.1.118). Catalysed by meromycolic acid enoyl-[acyl-carrier protein] reductase: fabI.
Ultra-long-chain mono-unsaturated trans-2-enoyl-[acyl-carrier protein] => Ultra-long-chain mono-unsaturated acyl-[acyl-carrier protein]. Ultra-long-chain mono-unsaturated acyl-[acyl-carrier protein] + NAD+ <=> Ultra-long-chain mono-unsaturated trans-2-enoyl-[acyl-carrier protein] + NADH + H+ (R13269, EC 1.3.1.118). Catalysed by meromycolic acid enoyl-[acyl-carrier protein] reductase: fabI.
Ultra-long-chain di-unsaturated trans-2-enoyl-[acyl-carrier protein] => Ultra-long-chain di-unsaturated acyl-[acyl-carrier protein]. Ultra-long-chain di-unsaturated acyl-[acyl-carrier protein] + NAD+ <=> Ultra-long-chain di-unsaturated trans-2-enoyl-[acyl-carrier protein] + NADH + H+ (R13273, EC 1.3.1.118). Catalysed by meromycolic acid enoyl-[acyl-carrier protein] reductase: fabI.
Very-long-chain acyl-CoA => Very-long-chain alpha-carboxyacyl-CoA. ATP + Very-long-chain acyl-CoA + HCO3- <=> ADP + Orthophosphate + Very-long-chain alpha-carboxyacyl-CoA (R13256, EC 6.4.1.-). Catalysed by acetyl-CoA/propionyl-CoA/long-chain acyl-CoA carboxylase, biotin carboxylase, biotin carboxyl carrier protein: CP976_27310; propionyl-CoA/long-chain acyl-CoA carboxylase carboxyl transferase subunit: CP976_27335; acyl-CoA carboxylase epsilon subunit: CP976_27330.
Apo-[acyl-carrier protein] => Acyl-carrier protein. CoA + Apo-[acyl-carrier protein] <=> Adenosine 3',5'-bisphosphate + Acyl-carrier protein (R01625, EC 2.7.8.7). Catalysed by holo-[acyl-carrier protein] synthase: CP976_26270; enterobactin synthetase component D / holo-[acyl-carrier protein] synthase: CP976_36620, CP976_38395.

Other genes on the map:
CP976_13955: acyl carrier protein [K02078]
CP976_30055: acyl carrier protein [K02078]
CP976_32260: acyl carrier protein [K02078]
CP976_36880: acyl-ACP desaturase [K03921; EC 1.14.19.2, 1.14.19.11, 1.14.19.26]
